A KEGG organism pathway
Organism: Aromatoleum aromaticum (Prokaryotes > Bacteria > Betaproteobacteria > Aromatoleum)
The steps and any description are KEGG's general ones. This genome's genes are matched to them by orthology.

Genes:
- caiB (ebA3792): predicted acyl-CoA transferase [K01796; EC 5.1.99.4]
- ebA5643: Acyl-CoA transferase, family III [K01796; EC 5.1.99.4]
- ebA4749: Long chain fatty-acid CoA ligase [K01897; EC 6.2.1.3]
- NPY1 (ebA2022): NTP pyrophosphohydrolases containing a Zn-finger, probably nucleic-acid-binding [K03426; EC 3.6.1.22]
- ebA1829: conserved hypothetical protein,predicted malonyl-CoA decarboxylase family [K01578; EC 4.1.1.9]
- icd (ebA829): Isocitrate dehydrogenase [K00031; EC 1.1.1.42]
- icd2 (ebA832): Isocitrate dehydrogenase isozyme 2,monomeric type, NADP-specific [K00031; EC 1.1.1.42]
- hmgL (ebA4662): 3-hydroxymethylglutaryl-CoA or malyl-CoA lyase [K01640; EC 4.1.3.4]
- katA (ebA2102): Catalase [K03781; EC 1.11.1.6]
- sodB (ebA5077): Superoxide dismutase [Fe] [K04564; EC 1.15.1.1]

Name of this pathway: Peroxisome - Aromatoleum aromaticum
KEGG pathway eba04146
Class: Cellular Processes > Transport and catabolism

Peroxisomes are essential organelles that play a key role in redox signalling and lipid homeostasis. They contribute to many crucial metabolic processes such as fatty acid oxidation, biosynthesis of ether lipids and free radical detoxification. The biogenesis of peroxisomes starts with the early peroxins PEX3, PEX16 and PEX19 and proceeds via several steps. The import of membrane proteins into peroxisomes needs PEX19 for recognition, targeting and insertion via docking at PEX3. Matrix proteins in the cytosol are recognized by peroxisomal targeting signals (PTS) and transported to the docking complex at the peroxisomal membrane. Peroxisomes' deficiencies lead to severe and often fatal inherited peroxisomal disorders (PD). PDs are usually classified in two groups. The first group is disorders of peroxisome biogenesis which include Zellweger syndrome, and the second group is single peroxisomal enzyme deficiencies.
